A KEGG organism pathway
Organism: Pseudomonas viciae (Prokaryotes > Bacteria > other Gammaproteobacteria > Pseudomonas)
Derived from the reference map by orthology, which does not show that the pathway is active here.

## Reactions
- 4-Methylcatechol => 2-Hydroxy-5-methyl-cis,cis-muconic semialdehyde. 4-Methylcatechol + Oxygen <=> 2-Hydroxy-5-methyl-cis,cis-muconic semialdehyde (R05295, EC 1.13.11.2). Catalysed by catechol 2,3-dioxygenase: EPZ47_10830.
- 2-Hydroxy-5-methyl-cis,cis-muconate <=> 2-Oxo-5-methyl-cis-muconate (R05389, EC 5.3.2.6). Catalysed by 4-oxalocrotonate tautomerase: EPZ47_14050, EPZ47_17595.
- 2,3-Dihydroxytoluene => 2-Hydroxy-6-keto-2,4-heptadienoate. 2,3-Dihydroxytoluene + Oxygen <=> 2-Hydroxy-6-keto-2,4-heptadienoate (R04089, EC 1.13.11.2). Catalysed by catechol 2,3-dioxygenase: EPZ47_10830.

## Compounds on the reference map, across all species
Pyruvate; Acetyl-CoA; Acetaldehyde; Propanoyl-CoA; Propanal; 2-Hydroxy-2,4-pentadienoate; Toluate; 2,3-Dihydroxytoluene; 4-Hydroxy-2-oxopentanoate; 2-Hydroxy-6-keto-2,4-heptadienoate; p-Cymene; p-Cumic alcohol; 4-Isopropylbenzaldehyde; p-Cumate; cis-2,3-Dihydroxy-2,3-dihydro-p-cumate; 2,3-Dihydroxy-p-cumate; 2-Hydroxy-3-carboxy-6-oxo-7-methylocta-2,4-dienoate; 2-Hydroxy-6-oxo-7-methylocta-2,4-dienoate; 1,6-Dihydroxy-5-methylcyclohexa-2,4-dienecarboxylate; cis-1,2-Dihydroxy-4-methylcyclohexa-3,5-diene-1-carboxylate; 4-Methylcatechol; 1,2-Dihydroxy-6-methylcyclohexa-3,5-dienecarboxylate; p-Xylene; 4-Methylbenzyl alcohol; p-Tolualdehyde; 2-Hydroxy-5-methyl-cis,cis-muconic semialdehyde; 4-Hydroxy-2-oxohexanoic acid; m-Xylene; 3-Methylbenzaldehyde; m-Methylbenzoate; o-Xylene; 2-Methylbenzyl alcohol; 2-Methylbenzaldehyde; o-Toluate; 3-Methylbenzyl alcohol; 2-Hydroxy-5-methyl-cis,cis-muconate; 2-Oxo-5-methyl-cis-muconate; 2-Hydroxy-cis-hex-2,4-dienoate

The pathway described above: Xylene degradation - Pseudomonas viciae
KEGG pathway pvk00622
Class: Metabolism > Xenobiotics biodegradation and metabolism

## Related pathways
- Glycolysis / Gluconeogenesis; Citrate cycle (TCA cycle); Propanoate metabolism
